One subsystem of Gut microbiome atlas model msp_0826, a genome-scale metabolic model of unclassified Anaeroplasmataceae (metagenomic species pangenome msp_0826): 7 reactions.
The model file names no subsystems; reactions are grouped by the subsystem or pathway that their identifiers have in BiGG, VMH, KEGG or MetaCyc, so a group may be only a fragment of its pathway.

- ATP + L-Aspartate + H+ <=> ADP + 4-Phospho-L-aspartate in the cytosol. ATP:L-aspartate 4-phosphotransferase (EC 2.7.2.4), no gene assigned.
- NADP + Phosphate + L-Aspartate4-semialdehyde <=> NADPH + 4-Phospho-L-aspartate in the cytosol. L-Aspartate-4-semialdehyde:NADP+ oxidoreductase (phosphorylating) (EC 1.2.1.11), no gene assigned.
- H2O + O2 + Sarcosine => H2O2 + Glycine + Formaldehyde in the cytosol. Sarcosine:oxygen oxidoreductase (demethylating) (EC 1.5.3.1), no gene assigned.
- H2O + Glycine + 5-10-Methylenetetrahydrofolate <=> L-Serine + Tetrahydrofolate in the cytosol. 5,10-Methylenetetrahydrofolate:glycine hydroxymethyltransferase (EC 2.1.2.1), no gene assigned.
- L-Serine + Indoleglycerol phosphate => H2O + L-Tryptophan + Glyceraldehyde3-phosphate in the cytosol. L-Serine hydro-lyase (adding indoleglycerol-phosphate) (EC 4.2.1.20), no gene assigned.
- L-Glutamate + L-Aspartate4-semialdehyde <=> 2-Oxoglutarate + L-2,4-Diaminobutyrate in the cytosol. L-2,4-diaminobutyrate:2-oxoglutarate 4-aminotransferase (EC 2.6.1.76), no gene assigned.
- H+ + L-2,4-Diaminobutyrate => CO2 + 1,3-Propanediamine in the cytosol. L-2,4-diaminobutanoate carboxy-lyase (EC 4.1.1.86), no gene assigned.

Subsystem: Glycine, serine and threonine metabolism